L-valine biosynthesis in Phytohabitans flavus

Class: Amino-acid biosynthesis. Proteins placed by automatic annotation (unreviewed entries).

Sub-pathway: L-valine from pyruvate
Step 1 of 4: acetolactate synthase (EC 2.2.1.6). Genes: ilvH (Pflav_085090, A0A6F8Y7U3), ilvB_4 (Pflav_085080, A0A6F8Y7Y7)
  2 pyruvate + H(+) = (2S)-2-acetolactate + CO2 [RHEA:25249]
Step 2 of 4: ketol-acid reductoisomerase (NADP(+)) (EC 1.1.1.86); ketol-acid reductoisomerase [NAD(P)(+)] (EC 1.1.1.383). Genes: ilvC (Pflav_085100, A0A6F8Y7R1)
  (2R)-2,3-dihydroxy-3-methylbutanoate + NADP(+) = (2S)-2-acetolactate + NADPH + H(+) [RHEA:22068]
  (2R,3R)-2,3-dihydroxy-3-methylpentanoate + NADP(+) = (S)-2-ethyl-2-hydroxy-3-oxobutanoate + NADPH + H(+) [RHEA:13493]
Step 3 of 4: dihydroxy-acid dehydratase (EC 4.2.1.9). Genes: ilvD_2 (Pflav_085060, A0A6F8Y7K5)
  (2R)-2,3-dihydroxy-3-methylbutanoate = 3-methyl-2-oxobutanoate + H2O [RHEA:24809]
  (2R,3R)-2,3-dihydroxy-3-methylpentanoate = (S)-3-methyl-2-oxopentanoate + H2O [RHEA:27694]
Step 4 of 4: branched-chain-amino-acid transaminase (EC 2.6.1.42). Genes: Pflav_085170 (A0A6F8Y7R6)
  L-leucine + 2-oxoglutarate = 4-methyl-2-oxopentanoate + L-glutamate [RHEA:18321]
  L-isoleucine + 2-oxoglutarate = (S)-3-methyl-2-oxopentanoate + L-glutamate [RHEA:24801]
  L-valine + 2-oxoglutarate = 3-methyl-2-oxobutanoate + L-glutamate [RHEA:24813]
